One subsystem of EMBL GEMs Streptococcus marimammalium DSM 18627, a genome-scale metabolic model of Streptococcus marimammalium DSM 18627: 13 reactions and 1 gene.
The model file names no subsystems; reactions are grouped by the subsystem or pathway that their identifiers have in BiGG, VMH, KEGG or MetaCyc, so a group may be only a fragment of its pathway.

1. Adenine transport via diffusion (extracellular to periplasm)
   Adenine [extracellular space] <-> Adenine [periplasm]

2. L-aspartate transport via diffusion (extracellular to periplasm)
   L-Aspartate [extracellular space] <-> L-Aspartate [periplasm]

3. Cadmium (Cd+2) transport via diffusion (extracellular to periplasm)
   Cadmium [extracellular space] <-> Cadmium [periplasm]

4. Chloride (Cl-1) transport via diffusion (extracellular to periplasm)
   Chloride [extracellular space] <-> Chloride [periplasm]

5. L-carnitine transport via diffusion (extracellular to periplasm)
   L-Carnitine [extracellular space] <-> L-Carnitine [periplasm]

6. D-arabinose transport via diffusion (extracellular to periplasm)
   D Arabinose [extracellular space] <-> D Arabinose [periplasm]
   Genes: WP_018369982.1

7. H2O transport via diffusion (extracellular to periplasm)
   H2O [extracellular space] <-> H2O [periplasm]
   Genes: none (spontaneous)

8. Potassium transport via diffusion (extracellular to periplasm)
   Potassium [extracellular space] <-> Potassium [periplasm]

9. Magnesium (Mg+2) transport via diffusion (extracellular to periplasm)
   Magnesium [extracellular space] <-> Magnesium [periplasm]

10. Nicotinic acid transport via diffusion (extracellular to periplasm)
   Nicotinate [extracellular space] <-> Nicotinate [periplasm]

11. Ammonia transport via diffusion (extracellular to periplasm)
   Ammonium [extracellular space] <-> Ammonium [periplasm]
   Genes: none (spontaneous)

12. Nitrite transport via diffusion (extracellular to periplasm)
   Nitrite [extracellular space] <-> Nitrite [periplasm]

13. Ribose transport via diffusion (extracellular to periplasm)
   D-Ribose [extracellular space] <-> D-Ribose [periplasm]

Subsystem: Transport, Outer Membrane Porin